MapMan bin: Cellular respiration > oxidative phosphorylation > ATP synthase complex > peripheral MF1 subcomplex
Species: Secale cereale
Database: MapMan bin assignment (PLAZA 5.0)
Identifier: 2.4.6.2
Parent bin: Cellular respiration > oxidative phosphorylation > ATP synthase complex
Child terms with annotated genes: Cellular respiration > oxidative phosphorylation > ATP synthase complex > peripheral MF1 subcomplex > subunit alpha (1); Cellular respiration > oxidative phosphorylation > ATP synthase complex > peripheral MF1 subcomplex > subunit beta (2); Cellular respiration > oxidative phosphorylation > ATP synthase complex > peripheral MF1 subcomplex > subunit gamma (2); Cellular respiration > oxidative phosphorylation > ATP synthase complex > peripheral MF1 subcomplex > subunit delta/OSCP (2); Cellular respiration > oxidative phosphorylation > ATP synthase complex > peripheral MF1 subcomplex > subunit delta_ (2); Cellular respiration > oxidative phosphorylation > ATP synthase complex > peripheral MF1 subcomplex > subunit epsilon (3)

Cellular respiration > oxidative phosphorylation > ATP synthase complex > peripheral MF1 subcomplex > subunit alpha (1):
- GWHGASIY035937

Cellular respiration > oxidative phosphorylation > ATP synthase complex > peripheral MF1 subcomplex > subunit beta (2):
- GWHGASIY005014
- GWHGASIY015711

Cellular respiration > oxidative phosphorylation > ATP synthase complex > peripheral MF1 subcomplex > subunit gamma (2):
- GWHGASIY001698
- GWHGASIY001735

Cellular respiration > oxidative phosphorylation > ATP synthase complex > peripheral MF1 subcomplex > subunit delta/OSCP (2):
GWHGASIY032947, GWHGASIY032951

Cellular respiration > oxidative phosphorylation > ATP synthase complex > peripheral MF1 subcomplex > subunit delta_ (2):
GWHGASIY008164 GWHGASIY008124

Cellular respiration > oxidative phosphorylation > ATP synthase complex > peripheral MF1 subcomplex > subunit epsilon (3):
GWHGASIY015982, GWHGASIY024648, GWHGASIY024650
